EMBL GEMs Dokdonia pacifica DSM 25597: Methylglyoxal Metabolism
Organism: Dokdonia pacifica DSM 25597
4 reactions and 2 genes.
The model file names no subsystems; reactions are grouped by the subsystem or pathway that their identifiers have in BiGG, VMH, KEGG or MetaCyc, so a group may be only a fragment of its pathway.

1. Hydroxyacylglutathione hydrolase (GLYOX), EC 3.1.2.6
   H2O + (R)-S-Lactoylglutathione => Reduced glutathione + H+ + D-Lactate  (cytosol)
   Genes: WP_089372754.1

2. Lacaldehyde reductase (R-propane-1,2-diol forming) (LCARR), EC 1.1.1.77
   H+ + D-Lactaldehyde + NADH <=> (R)-Propane-1,2-diol + NAD+  (cytosol)

3. Methylglyoxal synthase (MGSA), EC 4.2.3.3
   Dihydroxyacetone phosphate => Methylglyoxal + Phosphate  (cytosol)
   Genes: none (spontaneous)

4. Aldose reductase (methylglyoxal) (ALR2), EC 1.1.1.-
   H+ + Methylglyoxal + NADPH => Acetol + NADP+  (cytosol)
   Genes: WP_089370461.1